Purine biosynthesis in Weeksella virosa DSM 16922

Genome GCF_000189415.1 (Bacteroidota); 15 of 20 orthologous groups present.

- PurF, Glutamine phosphoribosylpyrophosphate amidotransferase (COG0034; EC 2.4.2.14): WEEVI_RS08330 (WP_013598705.1, 501 aa)
  5-phospho-beta-D-ribosylamine + L-glutamate + diphosphate = 5-phospho-alpha-D-ribose 1-diphosphate + L-glutamine + H2O
- PurD, Phosphoribosylamine-glycine ligase (COG0151; EC 6.3.4.13): WEEVI_RS07905 (WP_013598625.1, 420 aa)
  5-phospho-beta-D-ribosylamine + glycine + ATP = N(1)-(5-phospho-beta-D-ribosyl)glycinamide + ADP + phosphate + H(+)
- PurN, Folate-dependent phosphoribosylglycinamide formyltransferase (COG0299; EC 2.1.2.2): WEEVI_RS07895 (WP_013598623.1, 189 aa)
  N(1)-(5-phospho-beta-D-ribosyl)glycinamide + (6R)-10-formyltetrahydrofolate = N(2)-formyl-N(1)-(5-phospho-beta-D-ribosyl)glycinamide + (6S)-5,6,7,8-tetrahydrofolate + H(+)
- PurL1, Phosphoribosylformylglycinamidine (FGAM) synthase, synthetase domain (COG0046; EC 6.3.5.3): WEEVI_RS08320 (WP_013598703.1, 1236 aa)
  N(2)-formyl-N(1)-(5-phospho-beta-D-ribosyl)glycinamide + L-glutamine + ATP + H2O = 2-formamido-N(1)-(5-O-phospho-beta-D-ribosyl)acetamidine + L-glutamate + ADP + phosphate + H(+)
- PurL2, Phosphoribosylformylglycinamidine (FGAM) synthase, glutamine amidotransferase domain (COG0047; EC 6.3.5.3): WEEVI_RS08320 (WP_013598703.1, 1236 aa)
  N(2)-formyl-N(1)-(5-phospho-beta-D-ribosyl)glycinamide + L-glutamine + ATP + H2O = 2-formamido-N(1)-(5-O-phospho-beta-D-ribosyl)acetamidine + L-glutamate + ADP + phosphate + H(+)
- PurM, Phosphoribosylaminoimidazole (AIR) synthetase (COG0150; EC 6.3.3.1): WEEVI_RS08335 (WP_013598706.1, 330 aa)
  2-formamido-N(1)-(5-O-phospho-beta-D-ribosyl)acetamidine + ATP = 5-amino-1-(5-phospho-beta-D-ribosyl)imidazole + ADP + phosphate + H(+)
- PurK, Phosphoribosylaminoimidazole carboxylase (NCAIR synthetase) (COG0026; EC 6.3.4.18): WEEVI_RS03795 (WP_013597847.1, 375 aa)
  5-amino-1-(5-phospho-beta-D-ribosyl)imidazole + hydrogencarbonate + ATP = 5-carboxyamino-1-(5-phospho-D-ribosyl)imidazole + ADP + phosphate + 2 H(+)
- PurE, Phosphoribosylcarboxyaminoimidazole (NCAIR) mutase (COG0041; EC 5.4.99.18): WEEVI_RS03800 (WP_013597848.1, 167 aa)
  5-carboxyamino-1-(5-phospho-D-ribosyl)imidazole + H(+) = 5-amino-1-(5-phospho-D-ribosyl)imidazole-4-carboxylate
- PurC, Phosphoribosylaminoimidazole-succinocarboxamide (SAICAR) synthase (COG0152; EC 6.3.2.6): WEEVI_RS08325 (WP_013598704.1, 240 aa)
  5-amino-1-(5-phospho-D-ribosyl)imidazole-4-carboxylate + L-aspartate + ATP = (2S)-2-[5-amino-1-(5-phospho-beta-D-ribosyl)imidazole-4-carboxamido]succinate + ADP + phosphate + 2 H(+)
- PurB, Adenylosuccinate lyase (COG0015; EC 4.3.2.2): WEEVI_RS00135 (WP_013597151.1, 476 aa)
  (1) N(6)-(1,2-dicarboxyethyl)-AMP = fumarate + AMP. (2) (2S)-2-[5-amino-1-(5-phospho-beta-D-ribosyl)imidazole-4-carboxamido]succinate = 5-amino-1-(5-phospho-beta-D-ribosyl)imidazole-4-carboxamide + fumarate
- PurH, Phosphoribosylaminoimidazolecarboxamide formyltransferase (AICAR transformylase) (COG0138; EC 2.1.2.3): WEEVI_RS07900 (WP_013598624.1, 506 aa)
  (6R)-10-formyltetrahydrofolate + 5-amino-1-(5-phospho-beta-D-ribosyl)imidazole-4-carboxamide = 5-formamido-1-(5-phospho-D-ribosyl)imidazole-4-carboxamide + (6S)-5,6,7,8-tetrahydrofolate
- PurA, Adenylosuccinate synthase (COG0104; EC 6.3.4.4): WEEVI_RS00125 (WP_013597149.1, 429 aa)
  IMP + L-aspartate + GTP = N(6)-(1,2-dicarboxyethyl)-AMP + GDP + phosphate + 2 H(+)
- GuaB, IMP dehydrogenase/GMP reductase (COG0516; EC 1.1.1.205): WEEVI_RS07280 (WP_013598506.1, 486 aa)
  IMP + NAD(+) + H2O = XMP + NADH + H(+)
- GuaA1, GMP synthase, glutamine amidotransferase domain (COG0518; EC 6.3.5.2): WEEVI_RS08555 (WP_013598749.1, 510 aa)
  XMP + L-glutamine + ATP + H2O = GMP + L-glutamate + AMP + diphosphate + 2 H(+)
- GuaA2, GMP synthase, PP-ATPase domain/subunit (COG0519; EC 6.3.5.2): WEEVI_RS08555 (WP_013598749.1, 510 aa)
  XMP + L-glutamine + ATP + H2O = GMP + L-glutamate + AMP + diphosphate + 2 H(+)
Not found in this genome: PurT (COG0027), PurU (COG0788), PurS (COG1828), PurP (COG1759), PurO (COG3363)
